RNA processing > organelle machinery > pre-mRNA splicing > plastidial RNA splicing > group-II intron splicing > CRS2-CAF splicing factor complexes > component CAF
Setaria italica, MapMan bin assignment (PLAZA 5.0)

Identifier: 16.11.4.1.1.9.2
Parent bin: RNA processing > organelle machinery > pre-mRNA splicing > plastidial RNA splicing > group-II intron splicing > CRS2-CAF splicing factor complexes

Genes assigned to this bin (2):
- Seita.5G154500
- Seita.9G384400
